Organism: Brenneria corticis. Proteins placed by automatic annotation (unreviewed entries).

Sub-pathway: FMN from riboflavin (ATP route)
Step 1 of 1: riboflavin kinase (EC 2.7.1.26); FAD synthase (EC 2.7.7.2). Genes: DDT56_08690 (A0A2U1U574)
  riboflavin + ATP = FMN + ADP + H(+) [RHEA:14357]
  FMN + ATP + H(+) = FAD + diphosphate [RHEA:17237]

Pathway: FMN biosynthesis (cofactor biosynthesis) in Brenneria corticis.
